N-acetylmuramate degradation in Gemmatimonas groenlandica

Class: Amino-sugar metabolism. Proteins placed by automatic annotation (unreviewed entries).

Member: N-acetylmuramic acid 6-phosphate etherase (EC 4.2.1.126). Genes: murQ (HKW67_10185, A0A6M4ISQ4)
  N-acetyl-D-muramate 6-phosphate + H2O = N-acetyl-D-glucosamine 6-phosphate + (R)-lactate [RHEA:26410]
